Pyruvate metabolism in Acetobacter ghanensis LMG 23848T
Subsystem of EMBL GEMs Acetobacter ghanensis LMG 23848T, a genome-scale metabolic model of Acetobacter ghanensis LMG 23848T. It holds 11 reactions and 14 genes.
The model file names no subsystems; reactions are grouped by the subsystem or pathway that their identifiers have in BiGG, VMH, KEGG or MetaCyc, so a group may be only a fragment of its pathway.

reaction | equation | compartment | EC | gene rule | PMID
Acetate kinase | Acetate + ATP ⇌ Acetyl phosphate + ADP | cytosol | 2.7.2.15 | WP_059023797.1 | -
Phosphotransacetylase | Acetyl-CoA + Phosphate ⇌ Acetyl phosphate + Coenzyme A | cytosol | 2.3.1.8 | WP_059023798.1 | -
Acetyl-CoA synthetase | Acetate + ATP + Coenzyme A → Acetyl-CoA + AMP + Diphosphate | cytosol | 6.2.1.1 | WP_059023386.1 or WP_059024499.1 | -
Succinyl-CoA:acetate CoA transferase | Acetate + Succinyl-CoA ⇌ Acetyl-CoA + Succinate | cytosol | 2.8.3.18 | WP_059023641.1 | -
Aldose reductase (acetol) | Acetol + H+ + Nicotinamide adenine dinucleotide phosphate - reduced → (S)-Propane-1,2-diol + Nicotinamide adenine dinucleotide phosphate | cytosol | - | - | -
(S)-Malate:(acceptor) oxidoreductase | Flavin adenine dinucleotide oxidized + L-Malate → Flavin adenine dinucleotide reduced + Oxaloacetate | cytosol | 1.1.5.4 | WP_059024747.1 | -
D-Lactaldehyde NAD+ oxidoreductase (glutathione-formylating) | Reduced glutathione + D-Lactaldehyde + Nicotinamide adenine dinucleotide ⇌ H+ + (R)-S-Lactoylglutathione + Nicotinamide adenine dinucleotide - reduced | cytosol | - | WP_059025021.1 | -
Pyruvate flavodoxin oxidoreductase | Coenzyme A + H+ + Pyruvate + Flavodoxin (oxidized) - obsolete → Acetyl-CoA + CO2 + Flavodoxin (reduced) - obsolete | cytosol | 1.2.7.-, 1.2.7.1 | WP_059023831.1 and WP_059024593.1 | -
Pyruvate decarboxylase | H+ + Pyruvate → Acetaldehyde + CO2 | cytosol | 4.1.1.1 | WP_059023150.1 | -
Alcohol dehydrogenase  reverse rxn  acetaldehyde   ethanol | Acetaldehyde + H+ + Nicotinamide adenine dinucleotide - reduced → Ethanol + Nicotinamide adenine dinucleotide | cytosol | 1.1.1.71 | WP_059022817.1 or WP_059023073.1 | -
Alcohol dehydrogenase (ethanol) | Ethanol + Nicotinamide adenine dinucleotide ⇌ Acetaldehyde + H+ + Nicotinamide adenine dinucleotide - reduced | cytosol | 1.1.1.71 | WP_059022817.1 or WP_059023073.1 or WP_059023802.1 or WP_059024966.1 or WP_059025021.1 | -